# RNA processing > organelle machinery > RNA modification > rRNA methylation

Organism: Asparagus officinalis
Source: MapMan bin assignment (PLAZA 5.0)

RNA processing > organelle machinery > RNA modification > rRNA methylation > rRNA methyltransferase (CMAL) (1):
- evm.TU.AsparagusV1_05.901.V1.1

Identifier: 16.11.3.2
Parent bin: RNA processing > organelle machinery > RNA modification
Child terms with annotated genes: RNA processing > organelle machinery > RNA modification > rRNA methylation > rRNA methyltransferase (CMAL) (1)
